Intrinsic Pathway for Apoptosis

Organism: Canis familiaris
Source: Reactome R-CFA-109606; GO: intrinsic apoptotic signaling pathway (GO:0097193)

Inferred computationally, by protein orthology, from the curated human pathway; names of forms and residue numbers follow that pathway's proteins.

Evidence (PubMed): 14634621, 14561771, 15077149, 11711427, 12042762

Parent pathway: Apoptosis
Sub-pathways:
- BH3-only proteins associate with and inactivate anti-apoptotic BCL-2 members
- Activation of BID and translocation to mitochondria
- Activation, translocation and oligomerization of BAX
- Activation and oligomerization of BAK protein
- Apoptotic factor-mediated response
- Activation of BH3-only proteins

Genes (sub-pathways included) (36): A0A8I3S1N2, APAF1, APIP, BAD, BAK1, BAX, BCL2, BCL2L1, BCL2L11, BID, BIRC4, BMF, CARD8, CASP3, CASP7, CASP8, CASP9, CYCS, DIABLO, DYNLL1, DYNLL2, GSDMD, GSDME, GZMB, MAPK1, MAPK3, MAPK8, NMT1, PMAIP1, PPP3CC, PPP3R1, SEPTIN4, YWHAE, YWHAH, YWHAQ, YWHAZ